A KEGG organism pathway
Organism: Bucephala clangula (common goldeneye) (Eukaryotes > Animals > Birds > Anseriformes)
Derived from the reference map by orthology, which does not show that the pathway is active here.
Only part of this genome's gene assignments is listed here.

Genes:
- CSNK2B (308446132): casein kinase II subunit beta [K03115]
- GTPBP4 (308443811): nucleolar GTP-binding protein [K06943]
- RIOK2 (308455277): RIO kinase 2 [K07179; EC 2.7.11.1]
- NMD3 (308447461): 60S ribosomal export protein NMD3 [K07562]
- NOB1 (308448470): RNA-binding protein NOB1 [K11883]
- XRN2 (308453468): 5'-3' exoribonuclease 2 [K12619; EC 3.1.13.-]
- SNU13 (308442003): U4/U6 small nuclear ribonucleoprotein SNU13 [K12845]
- NXT2 (308449044): NTF2-related export protein 1/2 [K14285]
- XPO1 (308456983): exportin-1 [K14290]
- EFL1 (308448262): ribosome assembly protein 1 [K14536; EC 3.6.5.-]
- GNL2 (308452428): nuclear GTP-binding protein [K14537]
- NOL6 (308455280): U3 small nucleolar RNA-associated protein 22 [K14544]
- WDR75 (308445322): NET1-associated nuclear protein 1 (U3 small nucleolar RNA-associated protein 17) [K14552]
- UTP18 (308450862): U3 small nucleolar RNA-associated protein 18 [K14553]
- WDR36 (308454988): U3 small nucleolar RNA-associated protein 21 [K14554]
- WDR3 (308440836): U3 small nucleolar RNA-associated protein 12 [K14556]
- MPHOSPH10 (308448056): U3 small nucleolar RNA-associated protein MPP10 [K14559]
- IMP3 (308440502): U3 small nucleolar ribonucleoprotein protein IMP3 [K14560]
- NOP56 (308442632): nucleolar protein 56 [K14564]
- FCF1 (308444715): U3 small nucleolar RNA-associated protein 24 [K14566]
- REXO5 (308449728): RNA exonuclease [K14570; EC 3.1.-.-]
- REXO1 (308453462): RNA exonuclease [K14570; EC 3.1.-.-]
- NVL (308440611): ribosome biogenesis ATPase [K14571]
- AFG2A (308443299): ATPase family gene 2 protein homolog A [K14575]

The pathway described above: Ribosome biogenesis in eukaryotes - Bucephala clangula (common goldeneye)
KEGG pathway bcla03008
Class: Genetic Information Processing > Translation
